Glutathione metabolism in Proteiniphilum acetatigenes DSM 18083
Subsystem of AGORA2 Proteiniphilum acetatigenes DSM 18083, a genome-scale metabolic model of Proteiniphilum acetatigenes DSM 18083, version 2.01. It holds 5 reactions and 6 genes.
Reactions are grouped by the subsystem they have in other AGORA2 strains.

1. (5-Glutamyl)-peptide:amino-acid 5-glutamyltransferase, EC 2.3.2.2
   L-3-Cyanoalanine + L-glutamate + H+ ⇌ gamma-Glutamyl-beta-cyanoalanine + H2O  (cytoplasm)
   Genes: F597_RS0110140

2. (5-Glutamyl)-peptide:amino-acid 5-glutamyltransferase, EC 2.3.2.2
   L-3-Cyanoalanine + L-glutamate + 2 H+ → gamma-Glutamyl-3-aminopropiononitrile + CO2 + H2O  (cytoplasm)
   Genes: F597_RS0110140

3. Alanyl Aminopeptidase (Cys-Gly), EC 3.4.11.1, 3.4.11.2, 3.4.11.23, 3.4.13.-, 3.4.13.18
   L-cysteinylglycine + H2O → L-cysteine + Glycine  (cytoplasm)
   Genes: F597_RS0118900 or F597_RS0116035 or F597_RS0106360 or F597_RS0104205

4. Gamma-glutamyltransferase, EC 2.3.2.2
   L-cysteinylglycine + L-glutamate → Reduced glutathione + H2O  (cytoplasm)
   Genes: F597_RS0110140

5. Glutathione Peroxidase, EC 1.11.1.9
   2 Reduced glutathione + Hydrogen peroxide → Oxidized glutathione + 2 H2O  (cytoplasm)
   Genes: F597_RS0116410

Genes: F597_RS0110140, F597_RS0118900, F597_RS0116035, F597_RS0106360, F597_RS0104205, F597_RS0116410